Spermidine biosynthesis in Thermoleophilum album

Class: Amine and polyamine biosynthesis. Proteins placed by automatic annotation (unreviewed entries).

Sub-pathway: spermidine from putrescine
Step 1 of 1: spermidine synthase (EC 2.5.1.16). Genes: speH (SAMN02745716_0440, A0A1H6FL49)
  S-adenosyl 3-(methylsulfanyl)propylamine + putrescine = S-methyl-5'-thioadenosine + spermidine + H(+) [RHEA:12721]
